Organism: Saccharum spontaneum
Source: MapMan bin assignment (PLAZA 5.0)

Type-II (18):
Sspon.02G0005170-1A, Sspon.02G0005170-1P, Sspon.02G0005170-2B, Sspon.03G0005330-1A, Sspon.03G0005330-2B, Sspon.03G0040040-1C, Sspon.06G0024090-1B, Sspon.06G0024090-2C, Sspon.06G0024090-3D, Sspon.08G0003430-1A, Sspon.08G0003430-1P, Sspon.08G0003430-2B, Sspon.08G0003430-3C, Sspon.08G0003430-4D, Sspon.08G0011710-1A, Sspon.08G0011710-1P, Sspon.08G0011710-2C, Sspon.08G0011710-3D

Oxidase (9):
Sspon.04G0023330-1B, Sspon.05G0004030-1P, Sspon.05G0004030-3C, Sspon.05G0004030-4D, Sspon.05G0031350-2D, Sspon.05G0004030-1A, Sspon.05G0031350-1T, Sspon.04G0023330-2D, Sspon.05G0004030-2B

Mitochondrial uncoupling protein (4):
Sspon.05G0015480-1A, Sspon.05G0015480-2D, Sspon.06G0027850-2C, Sspon.06G0027850-3D

MapMan bin: Cellular respiration > oxidative phosphorylation > alternative NAD(P)H dehydrogenase activities
Identifier: 2.4.2
Parent bin: Cellular respiration > oxidative phosphorylation
Child terms with annotated genes: Cellular respiration > oxidative phosphorylation > alternative NAD(P)H dehydrogenase activities > type-II NAD(P)H dehydrogenase activities (18); Cellular respiration > oxidative phosphorylation > alternative NAD(P)H dehydrogenase activities > alternative oxidase (AOx) (9); Cellular respiration > oxidative phosphorylation > alternative NAD(P)H dehydrogenase activities > mitochondrial uncoupling protein (PUMP) (4)
